TCA cycle in Alistipes finegoldii DSM 17242

Genome GCF_000265365.1 (Bacteroidota); 6 of 16 orthologous groups present.

- LeuB, Isocitrate dehydrogenase (COG0473; EC 1.1.1.42): ALFI_RS07125 (WP_009599112.1, 353 aa)
- SdhA, Succinate dehydrogenase, flavoprotein subunit (COG1053; EC 1.3.5.1): ALFI_RS10935 (WP_009597473.1, 648 aa)
- SdhB/FrdB, Succinate dehydrogenase, Fe-S protein subunit (COG0479; EC 1.3.5.1): ALFI_RS10930 (WP_014775860.1, 247 aa)
- TtdA, Fumarate hydratase class I, N-terminal domain (COG1951; EC 4.2.1.2): ALFI_RS05745 (WP_014775121.1, 537 aa)
- FumA, Fumarate hydratase class I, C-terminal domain (COG1838; EC 4.2.1.2): ALFI_RS05745 (WP_014775121.1, 537 aa)
- Mdh, Malate dehydrogenase (COG0039; EC 1.1.1.37): ALFI_RS04610 (WP_014774955.1, 313 aa), ALFI_RS05720 (WP_009596748.1, 332 aa)
Not found in this genome: GltA (COG0372), AcnA (COG1048), AcnB (COG1049), Icd (COG0538), IcdM (COG2838), SucA (COG0567), SucD (COG0074), SucC (COG0045), FumC (COG0114), AllD (COG2055)
